KDO(2)-lipid A biosynthesis in Cognatiluteimonas weifangensis

Class: Glycolipid biosynthesis. Proteins placed by automatic annotation (unreviewed entries).

Sub-pathway: KDO(2)-lipid A from CMP-3-deoxy-D-manno-octulosonate and lipid IV(A)
Step 3 of 4: Kdo2-lipid IVA acyltransferase (EC 2.3.1.241). Genes: lpxL (D0Y53_02375, A0A372DQU1)
  an alpha-Kdo-(2->4)-alpha-Kdo-(2->6)-lipid IVA + a fatty acyl-[ACP] = an alpha-Kdo-(2->4)-alpha-Kdo-(2->6)-(acyl)-lipid IVA + holo-[ACP] [RHEA:69396]

Not placed at a step:
Other members. Genes: acpP (D0Y53_09520, A0A372DK46)
